A KEGG organism pathway
Organism: Lipotes vexillifer (Yangtze River dolphin) (Eukaryotes > Animals > Mammals > Artiodactyla)
Genes are placed on KEGG's reference pathway by orthology. The organism may not use every step.

## Interactions and regulation (reference wiring, genes placed by orthology)
L-Noradrenaline activates ADRB1/ADRB2/ADRB3 and ADRA1A/ADRA1B/ADRA1D.
ADRB1/ADRB2/ADRB3 activates GNAS/103085385 [GNAS].
GNAS/103085385 [GNAS] activates ADCY1 group (ADCY1, ADCY2, ADCY3, ADCY4, ADCY5, ADCY6, ADCY7, ADCY8, ADCY9).
ADCY1 group activates 3',5'-Cyclic AMP.
3',5'-Cyclic AMP activates PRKACA/PRKACB.
PRKACA/PRKACB acts indirectly on VAMP2.
ADRA1A/ADRA1B/ADRA1D activates GNAQ.
GNAQ activates PLCB4 group (PLCB4, PLCB1, PLCB3, PLCB2).
PLCB4 group activates Diacylglycerol and D-myo-Inositol 1,4,5-trisphosphate.
Diacylglycerol activates PRKCA/PRKCB/PRKCG.
D-myo-Inositol 1,4,5-trisphosphate activates ITPR1/ITPR2/ITPR3.
Acetylcholine activates CHRM3.
CHRM3 activates GNAQ.
Calcium cation activates CALML4 group (CALML4, CALML5, CALML6, CALM1, CALM2, CALM3, 103074541 [CALM]).
Calcium cation acts indirectly on KCNN4, 103072349 [KCNMA1], BEST2 and AQP5.
CALML4 group activates NOS1.
NOS1 activates Nitric oxide.
Nitric oxide activates GUCY1A2/GUCY1A1/GUCY1B1.
GUCY1A2/GUCY1A1/GUCY1B1 activates 3',5'-Cyclic GMP.
3',5'-Cyclic GMP activates PRKG1/PRKG2.
PRKG1/PRKG2 activates CD38/BST1.
CD38/BST1 activates Cyclic ADP-ribose.
Cyclic ADP-ribose activates RYR3.
AQP5 changes state to AQP5.

## Genes
AMY2A (103090527): pancreatic alpha-amylase isoform X1 [K01176; EC 3.2.1.1]
CD38 (103087769): ADP-ribosyl cyclase 1 [K01242; EC 3.2.2.6, 2.4.99.20]
ATP1A3 (103068908): sodium/potassium-transporting ATPase subunit alpha-3 isoform X1 [K01539; EC 7.2.2.13]
ATP1A4 (103074614): LOW QUALITY PROTEIN: sodium/potassium-transporting ATPase subunit alpha-4 [K01539; EC 7.2.2.13]
ATP1A2 (103074894): sodium/potassium-transporting ATPase subunit alpha-2 isoform X1 [K01539; EC 7.2.2.13]
ATP1A1 (103085693): sodium/potassium-transporting ATPase subunit alpha-1 [K01539; EC 7.2.2.13]
ATP1B1 (103068907): sodium/potassium-transporting ATPase subunit beta-1 isoform X1 [K01540]
ATP1B3 (103084463): sodium/potassium-transporting ATPase subunit beta-3 [K01540]
ATP1B4 (103089387): protein ATP1B4 isoform X1 [K01540]
ATP1B2 (103089616): sodium/potassium-transporting ATPase subunit beta-2 [K01540]
CALML4 (103072156): LOW QUALITY PROTEIN: calmodulin-like protein 4 [K02183]
103074541: LOW QUALITY PROTEIN: calmodulin-like protein 1-like [K02183]
CALML5 (103074817): calmodulin-like protein 5 [K02183]
CALML6 (103079915): calmodulin-like protein 6 [K02183]
CALM1 (103080762): calmodulin isoform X1 [K02183]
CALM2 (103087479): calmodulin [K02183]
CALM3 (103091655): calmodulin [K02183]
PRKCA (103073028): protein kinase C alpha type isoform X1 [K02677; EC 2.7.11.13]
CHRM3 (103069138): muscarinic acetylcholine receptor M3-like [K04131]
ADRA1A (103084741): alpha-1A adrenergic receptor [K04135]
ADRA1B (103083430): alpha-1B adrenergic receptor [K04136]
ADRA1D (103073579): alpha-1D adrenergic receptor [K04137]
ADRB1 (103082012): beta-1 adrenergic receptor [K04141]
ADRB2 (103071524): beta-2 adrenergic receptor [K04142]
ADRB3 (103074465): LOW QUALITY PROTEIN: beta-3 adrenergic receptor [K04143]
PRKACA (103074112): cAMP-dependent protein kinase catalytic subunit alpha isoform X1 [K04345; EC 2.7.11.11]
PRKACB (103077464): cAMP-dependent protein kinase catalytic subunit beta [K04345; EC 2.7.11.11]
103085385: guanine nucleotide-binding protein G(s) subunit alpha [K04632]
GNAS (103089051): guanine nucleotide-binding protein G(s) subunit alpha isoforms XLas-like [K04632]
GNAQ (103082420): guanine nucleotide-binding protein G(q) subunit alpha [K04634]
103072349: potassium large conductance calcium-activated channel subfamily M alpha member 1 [K04936]
KCNN4 (103086182): intermediate conductance calcium-activated potassium channel protein 4 [K04945]
ITPR1 (103079294): inositol 1,4,5-trisphosphate receptor type 1 isoform X1 [K04958]
ITPR2 (103078697): inositol 1,4,5-trisphosphate receptor type 2 [K04959]
ITPR3 (103070387): inositol 1,4,5-trisphosphate receptor type 3 [K04960]
RYR3 (103087389): ryanodine receptor 3 [K04963]
TRPV6 (103083445): transient receptor potential cation channel subfamily V member 6 [K04975]
SLC9A1 (103083053): sodium/hydrogen exchanger 1 [K05742]
ATP2B2 (103070670): plasma membrane calcium-transporting ATPase 2 isoform X1 [K05850; EC 7.2.2.10]
ATP2B1 (103078806): plasma membrane calcium-transporting ATPase 1 [K05850; EC 7.2.2.10]
ATP2B4 (103085203): plasma membrane calcium-transporting ATPase 4 isoform X1 [K05850; EC 7.2.2.10]
ATP2B3 (103088376): plasma membrane calcium-transporting ATPase 3 isoform X1 [K05850; EC 7.2.2.10]
PLCB4 (103078639): 1-phosphatidylinositol 4,5-bisphosphate phosphodiesterase beta-4 isoform X1 [K05858; EC 3.1.4.11]
PLCB1 (103079287): 1-phosphatidylinositol 4,5-bisphosphate phosphodiesterase beta-1 isoform X1 [K05858; EC 3.1.4.11]
PLCB3 (103083884): 1-phosphatidylinositol 4,5-bisphosphate phosphodiesterase beta-3 isoform X1 [K05858; EC 3.1.4.11]
PLCB2 (103086280): 1-phosphatidylinositol 4,5-bisphosphate phosphodiesterase beta-2 [K05858; EC 3.1.4.11]
PRKG1 (103071917): cGMP-dependent protein kinase 1 isoform X1 [K07376; EC 2.7.11.12]
ADCY1 (103081539): adenylate cyclase type 1 [K08041; EC 4.6.1.1]
ADCY2 (103084817): adenylate cyclase type 2 isoform X1 [K08042; EC 4.6.1.1]
ADCY3 (103076182): adenylate cyclase type 3 [K08043; EC 4.6.1.1]
ADCY4 (103075499): adenylate cyclase type 4 isoform X1 [K08044; EC 4.6.1.1]
ADCY5 (103091169): adenylate cyclase type 5 isoform X1 [K08045; EC 4.6.1.1]
ADCY6 (103075153): adenylate cyclase type 6 isoform X1 [K08046; EC 4.6.1.1]
ADCY7 (103078677): adenylate cyclase type 7 [K08047; EC 4.6.1.1]
ADCY8 (103085845): adenylate cyclase type 8 [K08048; EC 4.6.1.1]
ADCY9 (103070451): adenylate cyclase type 9 [K08049; EC 4.6.1.1]
AQP5 (103086527): aquaporin-5 [K09867]
SLC12A2 (103086086): solute carrier family 12 (sodium/potassium/chloride transporter), member 2 [K10951]
GUCY1A2 (103069938): guanylate cyclase soluble subunit alpha-2-like [K12318; EC 4.6.1.2]
GUCY1A1 (103075302): guanylate cyclase soluble subunit alpha-1-like [K12318; EC 4.6.1.2]
GUCY1B1 (103075578): guanylate cyclase soluble subunit beta-1 [K12319; EC 4.6.1.2]
LPO (103083002): lactoperoxidase isoform X1 [K12550; EC 1.11.1.7]
NOS1 (103090138): nitric oxide synthase, brain [K13240; EC 1.14.13.39]
VAMP2 (103071117): vesicle-associated membrane protein 2 [K13504]
SLC4A2 (103085321): solute carrier family 4 (anion exchanger), member 2 [K13855]
BEST2 (103069149): bestrophin-2 [K13879]
CST3 (103074395): cystatin-C [K13899]
MUC5AC (103074818): mucin-5AC [K13908]
MUC5B (103075112): mucin-5B [K13908]
DMBT1 (103079565): deleted in malignant brain tumors 1 protein [K13912]
LYZ (103080876): lysozyme C [K13915; EC 3.2.1.17]
103085919: cathelicidin-1-like [K13916]
103086202: cathelicidin-5-like [K13916]
BST1 (103088314): LOW QUALITY PROTEIN: bone marrow stromal cell antigen 1 [K18152; EC 3.2.2.6, 2.4.99.20]
PRKG2 (103091057): cGMP-dependent protein kinase 2 isoform X1 [K19477; EC 2.7.11.12]
PRKCB (103090549): protein kinase C beta type isoform X1 [K19662; EC 2.7.11.13]
PRKCG (103086653): protein kinase C gamma type [K19663; EC 2.7.11.13]

Name of this pathway: Salivary secretion - Lipotes vexillifer (Yangtze River dolphin)
KEGG pathway lve04970
Class: Organismal Systems > Digestive system
